Pathway: Fatty acid biosynthesis - Azospirillum oryzae
KEGG pathway aoz00061
Organism: Azospirillum oryzae (Prokaryotes > Bacteria > Alphaproteobacteria > Azospirillum)
Projected from a reference pathway through KEGG orthologs, so not all of it need apply to this organism.
Only part of this genome's gene assignments is listed here.
Class: Metabolism > Lipid metabolism

## Fatty acid biosynthesis, elongation (module M00083, complete in this genome)
1. Acetyl-[acyl-carrier protein] + Malonyl-[acyl-carrier protein] => Acetoacetyl-[acp]. Acetyl-[acyl-carrier protein] + Malonyl-[acyl-carrier protein] <=> Acetoacetyl-[acp] + CO2 + Acyl-carrier protein (R04355, EC 2.3.1.179). Catalysed by 3-oxoacyl-[acyl-carrier-protein] synthase II: fabF (HUE56_10705), fabF (HUE56_18490).
2. Acetoacetyl-[acp] <=> (3R)-3-Hydroxybutanoyl-[acyl-carrier protein]. (3R)-3-Hydroxybutanoyl-[acyl-carrier protein] + NADP+ <=> Acetoacetyl-[acp] + NADPH + H+ (R04533, EC 1.1.1.100). Catalysed by 3-oxoacyl-[acyl-carrier protein] reductase: HUE56_03570, HUE56_04615, HUE56_06650, HUE56_07295, HUE56_17960, fabG (HUE56_18500), HUE56_24535.
3. (3R)-3-Hydroxybutanoyl-[acyl-carrier protein] <=> But-2-enoyl-[acyl-carrier protein]. (3R)-3-Hydroxybutanoyl-[acyl-carrier protein] <=> But-2-enoyl-[acyl-carrier protein] + H2O (R04428, EC 4.2.1.59). Catalysed by 3-hydroxyacyl-[acyl-carrier-protein] dehydratase: fabZ (HUE56_18220).
4. But-2-enoyl-[acyl-carrier protein] <=> Butyryl-[acp]. Butyryl-[acp] + NAD+ <=> But-2-enoyl-[acyl-carrier protein] + NADH + H+ (R04429, EC 1.3.1.9). Catalysed by enoyl-[acyl-carrier protein] reductase I: fabI (HUE56_13715), fabI (HUE56_19255); enoyl-[acyl-carrier protein] reductase II: HUE56_09820. Alternatively: Butyryl-[acp] + NADP+ <=> But-2-enoyl-[acyl-carrier protein] + NADPH + H+ (R04430, EC 1.3.1.10). Catalysed by enoyl-[acyl-carrier protein] reductase I: fabI.
5. Butyryl-[acp] + Malonyl-[acyl-carrier protein] => 3-Oxohexanoyl-[acp]. Butyryl-[acp] + Malonyl-[acyl-carrier protein] <=> 3-Oxohexanoyl-[acp] + CO2 + Acyl-carrier protein (R04952, EC 2.3.1.179). Catalysed by 3-oxoacyl-[acyl-carrier-protein] synthase II: fabF.
6. 3-Oxohexanoyl-[acp] <=> (3R)-3-Hydroxyhexanoyl-[acyl-carrier protein]. (3R)-3-Hydroxyhexanoyl-[acyl-carrier protein] + NADP+ <=> 3-Oxohexanoyl-[acp] + NADPH + H+ (R04953, EC 1.1.1.100). Catalysed by 3-oxoacyl-[acyl-carrier protein] reductase: HUE56_03570, HUE56_04615, HUE56_06650, HUE56_07295, HUE56_17960, fabG, HUE56_24535.
7. (3R)-3-Hydroxyhexanoyl-[acyl-carrier protein] <=> trans-Hex-2-enoyl-[acp]. (3R)-3-Hydroxyhexanoyl-[acyl-carrier protein] <=> trans-Hex-2-enoyl-[acp] + H2O (R04954, EC 4.2.1.59). Catalysed by 3-hydroxyacyl-[acyl-carrier-protein] dehydratase: fabZ.
8. trans-Hex-2-enoyl-[acp] <=> Hexanoyl-[acp]. Hexanoyl-[acp] + NAD+ <=> trans-Hex-2-enoyl-[acp] + NADH + H+ (R04955, EC 1.3.1.9). Catalysed by enoyl-[acyl-carrier protein] reductase I: fabI; enoyl-[acyl-carrier protein] reductase II: HUE56_09820. Alternatively: Hexanoyl-[acp] + NADP+ <=> trans-Hex-2-enoyl-[acp] + NADPH + H+ (R04956, EC 1.3.1.10). Catalysed by enoyl-[acyl-carrier protein] reductase I: fabI.
9. Hexanoyl-[acp] + Malonyl-[acyl-carrier protein] => 3-Oxooctanoyl-[acp]. Hexanoyl-[acp] + Malonyl-[acyl-carrier protein] <=> 3-Oxooctanoyl-[acp] + CO2 + Acyl-carrier protein (R04957, EC 2.3.1.179). Catalysed by 3-oxoacyl-[acyl-carrier-protein] synthase II: fabF.
10. 3-Oxooctanoyl-[acp] <=> (3R)-3-Hydroxyoctanoyl-[acyl-carrier protein]. (3R)-3-Hydroxyoctanoyl-[acyl-carrier protein] + NADP+ <=> 3-Oxooctanoyl-[acp] + NADPH + H+ (R04536, EC 1.1.1.100). Catalysed by 3-oxoacyl-[acyl-carrier protein] reductase: HUE56_03570, HUE56_04615, HUE56_06650, HUE56_07295, HUE56_17960, fabG, HUE56_24535.
11. (3R)-3-Hydroxyoctanoyl-[acyl-carrier protein] <=> trans-Oct-2-enoyl-[acp]. (3R)-3-Hydroxyoctanoyl-[acyl-carrier protein] <=> trans-Oct-2-enoyl-[acp] + H2O (R04537, EC 4.2.1.59). Catalysed by 3-hydroxyacyl-[acyl-carrier-protein] dehydratase: fabZ.
12. trans-Oct-2-enoyl-[acp] <=> Octanoyl-[acp]. Octanoyl-[acp] + NAD+ <=> trans-Oct-2-enoyl-[acp] + NADH + H+ (R04958, EC 1.3.1.9). Catalysed by enoyl-[acyl-carrier protein] reductase I: fabI; enoyl-[acyl-carrier protein] reductase II: HUE56_09820. Alternatively: Octanoyl-[acp] + NADP+ <=> trans-Oct-2-enoyl-[acp] + NADPH + H+ (R04959, EC 1.3.1.10). Catalysed by enoyl-[acyl-carrier protein] reductase I: fabI.
13. Octanoyl-[acp] + Malonyl-[acyl-carrier protein] => 3-Oxodecanoyl-[acp]. Octanoyl-[acp] + Malonyl-[acyl-carrier protein] <=> 3-Oxodecanoyl-[acp] + CO2 + Acyl-carrier protein (R04960, EC 2.3.1.179). Catalysed by 3-oxoacyl-[acyl-carrier-protein] synthase II: fabF.
14. 3-Oxodecanoyl-[acp] <=> (3R)-3-Hydroxydecanoyl-[acyl-carrier protein]. (3R)-3-Hydroxydecanoyl-[acyl-carrier protein] + NADP+ <=> 3-Oxodecanoyl-[acp] + NADPH (R04534, EC 1.1.1.100). Catalysed by 3-oxoacyl-[acyl-carrier protein] reductase: HUE56_03570, HUE56_04615, HUE56_06650, HUE56_07295, HUE56_17960, fabG, HUE56_24535.
15. (3R)-3-Hydroxydecanoyl-[acyl-carrier protein] <=> trans-Dec-2-enoyl-[acp]. (3R)-3-Hydroxydecanoyl-[acyl-carrier protein] <=> trans-Dec-2-enoyl-[acp] + H2O (R04535, EC 4.2.1.59). Catalysed by 3-hydroxyacyl-[acyl-carrier-protein] dehydratase: fabZ.
16. trans-Dec-2-enoyl-[acp] <=> Decanoyl-[acp]. Decanoyl-[acp] + NAD+ <=> trans-Dec-2-enoyl-[acp] + NADH + H+ (R04961, EC 1.3.1.9). Catalysed by enoyl-[acyl-carrier protein] reductase I: fabI; enoyl-[acyl-carrier protein] reductase II: HUE56_09820. Alternatively: Decanoyl-[acp] + NADP+ <=> trans-Dec-2-enoyl-[acp] + NADPH + H+ (R04962, EC 1.3.1.10). Catalysed by enoyl-[acyl-carrier protein] reductase I: fabI.
17. Decanoyl-[acp] + Malonyl-[acyl-carrier protein] => 3-Oxododecanoyl-[acp]. Decanoyl-[acp] + Malonyl-[acyl-carrier protein] <=> 3-Oxododecanoyl-[acp] + CO2 + Acyl-carrier protein (R04963, EC 2.3.1.179). Catalysed by 3-oxoacyl-[acyl-carrier-protein] synthase II: fabF.
18. 3-Oxododecanoyl-[acp] <=> (3R)-3-Hydroxydodecanoyl-[acyl-carrier protein]. (3R)-3-Hydroxydodecanoyl-[acyl-carrier protein] + NADP+ <=> 3-Oxododecanoyl-[acp] + NADPH + H+ (R04964, EC 1.1.1.100). Catalysed by 3-oxoacyl-[acyl-carrier protein] reductase: HUE56_03570, HUE56_04615, HUE56_06650, HUE56_07295, HUE56_17960, fabG, HUE56_24535.
19. (3R)-3-Hydroxydodecanoyl-[acyl-carrier protein] <=> trans-Dodec-2-enoyl-[acp]. (3R)-3-Hydroxydodecanoyl-[acyl-carrier protein] <=> trans-Dodec-2-enoyl-[acp] + H2O (R04965, EC 4.2.1.59). Catalysed by 3-hydroxyacyl-[acyl-carrier-protein] dehydratase: fabZ.
20. trans-Dodec-2-enoyl-[acp] <=> Dodecanoyl-[acyl-carrier protein]. Dodecanoyl-[acyl-carrier protein] + NAD+ <=> trans-Dodec-2-enoyl-[acp] + NADH + H+ (R04724, EC 1.3.1.9). Catalysed by enoyl-[acyl-carrier protein] reductase I: fabI; enoyl-[acyl-carrier protein] reductase II: HUE56_09820. Alternatively: Dodecanoyl-[acyl-carrier protein] + NADP+ <=> trans-Dodec-2-enoyl-[acp] + NADPH + H+ (R04725, EC 1.3.1.10). Catalysed by enoyl-[acyl-carrier protein] reductase I: fabI.
21. Dodecanoyl-[acyl-carrier protein] + Malonyl-[acyl-carrier protein] => 3-Oxotetradecanoyl-[acp]. Dodecanoyl-[acyl-carrier protein] + Malonyl-[acyl-carrier protein] <=> 3-Oxotetradecanoyl-[acp] + CO2 + Acyl-carrier protein (R04726, EC 2.3.1.179). Catalysed by 3-oxoacyl-[acyl-carrier-protein] synthase II: fabF.
22. 3-Oxotetradecanoyl-[acp] <=> (3R)-3-Hydroxytetradecanoyl-[acyl-carrier protein]. (3R)-3-Hydroxytetradecanoyl-[acyl-carrier protein] + NADP+ <=> 3-Oxotetradecanoyl-[acp] + NADPH + H+ (R04566, EC 1.1.1.100). Catalysed by 3-oxoacyl-[acyl-carrier protein] reductase: HUE56_03570, HUE56_04615, HUE56_06650, HUE56_07295, HUE56_17960, fabG, HUE56_24535.
23. (3R)-3-Hydroxytetradecanoyl-[acyl-carrier protein] <=> trans-Tetradec-2-enoyl-[acp]. (3R)-3-Hydroxytetradecanoyl-[acyl-carrier protein] <=> trans-Tetradec-2-enoyl-[acp] + H2O (R04568, EC 4.2.1.59). Catalysed by 3-hydroxyacyl-[acyl-carrier-protein] dehydratase: fabZ.
24. trans-Tetradec-2-enoyl-[acp] <=> Tetradecanoyl-[acp]. Tetradecanoyl-[acp] + NAD+ <=> trans-Tetradec-2-enoyl-[acp] + NADH + H+ (R04966, EC 1.3.1.9). Catalysed by enoyl-[acyl-carrier protein] reductase I: fabI; enoyl-[acyl-carrier protein] reductase II: HUE56_09820. Alternatively: Tetradecanoyl-[acp] + NADP+ <=> trans-Tetradec-2-enoyl-[acp] + NADPH + H+ (R04967, EC 1.3.1.10). Catalysed by enoyl-[acyl-carrier protein] reductase I: fabI.
25. Tetradecanoyl-[acp] + Malonyl-[acyl-carrier protein] => 3-Oxohexadecanoyl-[acp]. Tetradecanoyl-[acp] + Malonyl-[acyl-carrier protein] <=> 3-Oxohexadecanoyl-[acp] + CO2 + Acyl-carrier protein (R04968, EC 2.3.1.179). Catalysed by 3-oxoacyl-[acyl-carrier-protein] synthase II: fabF.
26. 3-Oxohexadecanoyl-[acp] <=> (3R)-3-Hydroxypalmitoyl-[acyl-carrier protein]. (3R)-3-Hydroxypalmitoyl-[acyl-carrier protein] + NADP+ <=> 3-Oxohexadecanoyl-[acp] + NADPH + H+ (R04543, EC 1.1.1.100). Catalysed by 3-oxoacyl-[acyl-carrier protein] reductase: HUE56_03570, HUE56_04615, HUE56_06650, HUE56_07295, HUE56_17960, fabG, HUE56_24535.
27. (3R)-3-Hydroxypalmitoyl-[acyl-carrier protein] <=> trans-Hexadec-2-enoyl-[acp]. (3R)-3-Hydroxypalmitoyl-[acyl-carrier protein] <=> trans-Hexadec-2-enoyl-[acp] + H2O (R04544, EC 4.2.1.59). Catalysed by 3-hydroxyacyl-[acyl-carrier-protein] dehydratase: fabZ.
28. trans-Hexadec-2-enoyl-[acp] <=> Hexadecanoyl-[acp]. Hexadecanoyl-[acp] + NAD+ <=> trans-Hexadec-2-enoyl-[acp] + NADH + H+ (R04969, EC 1.3.1.9). Catalysed by enoyl-[acyl-carrier protein] reductase I: fabI; enoyl-[acyl-carrier protein] reductase II: HUE56_09820. Alternatively: Hexadecanoyl-[acp] + NADP+ <=> trans-Hexadec-2-enoyl-[acp] + NADPH + H+ (R04970, EC 1.3.1.10). Catalysed by enoyl-[acyl-carrier protein] reductase I: fabI.

## Fatty acid biosynthesis, initiation (module M00082, complete in this genome)
1. Acetyl-CoA <=> Malonyl-CoA. ATP + Acetyl-CoA + HCO3- <=> ADP + Orthophosphate + Malonyl-CoA (R00742, EC 6.4.1.2). Catalysed by acetyl-CoA carboxylase, biotin carboxylase subunit: accC (HUE56_18865), HUE56_25845; acetyl-CoA carboxylase carboxyl transferase subunit alpha: HUE56_21855; acetyl-CoA carboxylase carboxyl transferase subunit beta: HUE56_09560; acetyl-CoA carboxylase biotin carboxyl carrier protein: HUE56_18870, HUE56_25840.
2. Malonyl-CoA => Malonyl-[acyl-carrier protein]. Malonyl-CoA + Acyl-carrier protein <=> CoA + Malonyl-[acyl-carrier protein] (R01626, EC 2.3.1.39). Catalysed by [acyl-carrier-protein] S-malonyltransferase: fabD (HUE56_18505).
3. From the substrate of step 1: Acetyl-CoA => Acetyl-[acyl-carrier protein]. Reaction R01624.
4. Acetyl-[acyl-carrier protein] + Malonyl-[acyl-carrier protein] => Acetoacetyl-[acp]. Reaction R04355 (fabF), as in step 1 of module M00083.
* Alternative to steps 3-4: Acetyl-CoA + Malonyl-[acyl-carrier protein] => Acetoacetyl-[acp]. Acetyl-CoA + Malonyl-[acyl-carrier protein] <=> Acetoacetyl-[acp] + CoA + CO2 (R10707, EC 2.3.1.180). Catalysed by 3-oxoacyl-[acyl-carrier-protein] synthase III: HUE56_00935, HUE56_19090, HUE56_24530.

## Further reactions
* Hexadecanoic acid => Palmitoyl-CoA. ATP + Hexadecanoic acid + CoA <=> AMP + Palmitoyl-CoA + Diphosphate (R01280, EC 6.2.1.3). Catalysed by long-chain-fatty-acid---CoA ligase: HUE56_03295, HUE56_16460, HUE56_21555, HUE56_24380, HUE56_25530, HUE56_26945.
* Acyl-[acyl-carrier protein] + Malonyl-[acyl-carrier protein] => 3-Oxoacyl-[acyl-carrier protein]. Acyl-[acyl-carrier protein] + Malonyl-[acyl-carrier protein] <=> 3-Oxoacyl-[acyl-carrier protein] + CO2 + Acyl-carrier protein (R02768, EC 2.3.1.179). Catalysed by 3-oxoacyl-[acyl-carrier-protein] synthase II: fabF.
* 3-Oxoacyl-[acyl-carrier protein] <=> (3R)-3-Hydroxyacyl-[acyl-carrier protein]. (3R)-3-Hydroxyacyl-[acyl-carrier protein] + NADP+ <=> 3-Oxoacyl-[acyl-carrier protein] + NADPH + H+ (R02767, EC 1.1.1.100). Catalysed by 3-oxoacyl-[acyl-carrier protein] reductase: HUE56_03570, HUE56_04615, HUE56_06650, HUE56_07295, HUE56_17960, fabG, HUE56_24535.
* (3R)-3-Hydroxyacyl-[acyl-carrier protein] <=> trans-2,3-Dehydroacyl-[acyl-carrier protein]. (3R)-3-Hydroxyacyl-[acyl-carrier protein] <=> trans-2,3-Dehydroacyl-[acyl-carrier protein] + H2O (R10208, EC 4.2.1.59). Catalysed by 3-hydroxyacyl-[acyl-carrier-protein] dehydratase: fabZ.
* trans-2,3-Dehydroacyl-[acyl-carrier protein] <=> Acyl-[acyl-carrier protein]. Acyl-[acyl-carrier protein] + NAD+ <=> trans-2,3-Dehydroacyl-[acyl-carrier protein] + NADH + H+ (R01403, EC 1.3.1.9). Catalysed by enoyl-[acyl-carrier protein] reductase I: fabI; enoyl-[acyl-carrier protein] reductase II: HUE56_09820.
* trans-2,3-Dehydroacyl-[acyl-carrier protein] <=> Acyl-[acyl-carrier protein]. Acyl-[acyl-carrier protein] + NADP+ <=> trans-2,3-Dehydroacyl-[acyl-carrier protein] + NADPH + H+ (R01404, EC 1.3.1.10). Catalysed by enoyl-[acyl-carrier protein] reductase I: fabI.
* Hexadecanoyl-[acp] + Malonyl-[acyl-carrier protein] => 3-Oxostearoyl-[acp]. Hexadecanoyl-[acp] + Malonyl-[acyl-carrier protein] <=> 3-Oxostearoyl-[acp] + Acyl-carrier protein + CO2 (R07762, EC 2.3.1.179). Catalysed by 3-oxoacyl-[acyl-carrier-protein] synthase II: fabF.
* 3-Oxostearoyl-[acp] <=> (3R)-3-Hydroxyoctadecanoyl-[acyl-carrier protein]. 3-Oxostearoyl-[acp] + NADPH + H+ <=> (3R)-3-Hydroxyoctadecanoyl-[acyl-carrier protein] + NADP+ (R07763, EC 1.1.1.100). Catalysed by 3-oxoacyl-[acyl-carrier protein] reductase: HUE56_03570, HUE56_04615, HUE56_06650, HUE56_07295, HUE56_17960, fabG, HUE56_24535.
* (3R)-3-Hydroxyoctadecanoyl-[acyl-carrier protein] <=> (2E)-Octadecenoyl-[acp]. (3R)-3-Hydroxyoctadecanoyl-[acyl-carrier protein] <=> (2E)-Octadecenoyl-[acp] + H2O (R07764, EC 2.3.1.-, 4.2.1.-). Catalysed by 3-hydroxyacyl-[acyl-carrier-protein] dehydratase: fabZ.
* (2E)-Octadecenoyl-[acp] <=> Octadecanoyl-[acyl-carrier protein]. (2E)-Octadecenoyl-[acp] + NADH + H+ <=> Octadecanoyl-[acyl-carrier protein] + NAD+ (R07765, EC 1.3.1.9). Catalysed by enoyl-[acyl-carrier protein] reductase I: fabI; enoyl-[acyl-carrier protein] reductase II: HUE56_09820.
* Long-chain fatty acid => Long-chain acyl-CoA. ATP + Long-chain fatty acid + CoA <=> AMP + Diphosphate + Long-chain acyl-CoA (R00390, EC 6.2.1.3). Catalysed by long-chain-fatty-acid---CoA ligase: HUE56_03295, HUE56_16460, HUE56_21555, HUE56_24380, HUE56_25530, HUE56_26945.

## Modules complete in this genome
* beta-Oxidation, acyl-CoA synthesis (M00086)
* Fatty acid biosynthesis, initiation (M00082)
* Fatty acid biosynthesis, elongation (M00083)
